Pyruvate fermentation to lactate in Prunus persica

Class: Fermentation. Proteins placed by automatic annotation (unreviewed entries).

Sub-pathway: (S)-lactate from pyruvate
Step 1 of 1: L-lactate dehydrogenase (EC 1.1.1.27). Genes: PRUPE_5G072700 (M5X008), PRUPE_1G339800 (M5Y9S9)
  (S)-lactate + NAD(+) = pyruvate + NADH + H(+) [RHEA:23444]
